A KEGG organism pathway
Organism: Schlesneria sp. DSM 10557 (Prokaryotes > Bacteria > Planctomycetota > Schlesneria)
The steps and any description are KEGG's general ones. This genome's genes are matched to them by orthology.
Only part of this genome's gene assignments is listed here.

[Reactions]
  L-Tyrosine <=> 3-(4-Hydroxyphenyl)pyruvate. L-Tyrosine + 2-Oxoglutarate <=> 3-(4-Hydroxyphenyl)pyruvate + L-Glutamate (R00734, EC 2.6.1.9). Catalysed by histidinol-phosphate aminotransferase: hisC (QJS52_01235).

Name of this pathway: Novobiocin biosynthesis - Schlesneria sp. DSM 10557
KEGG pathway schl00401
Class: Metabolism > Biosynthesis of other secondary metabolites
